Organism: Balneicella halophila. Proteins placed by automatic annotation (unreviewed entries).

Sub-pathway: FAD from FMN
Step 1 of 1: FAD synthase (EC 2.7.7.2); riboflavin kinase (EC 2.7.1.26). Genes: C7377_0747 (A0A7L4URQ3)
  FMN + ATP + H(+) = FAD + diphosphate [RHEA:17237]
  riboflavin + ATP = FMN + ADP + H(+) [RHEA:14357]

Pathway: FAD biosynthesis (cofactor biosynthesis) in Balneicella halophila.
